trans-zeatin biosynthesis

Organism: Zea mays CML228
Source: MaizeGDB_E2P2_CML228 E2P2 pathway table (computationally predicted pathway/genome database)

Steps:
1. H+ + prenyl diphosphate + ATP => N6-(Δ2-isopentenyl)-adenosine 5'-triphosphate + diphosphate (EC 2.5.1.112; RXN-4303)
   enzyme: adenylate dimethylallyltransferase (ADP/ATP-dependent), encoded by Zm00022ab157810, Zm00022ab300050, Zm00022ab366750
2. N6-(Δ2-isopentenyl)-adenosine 5'-triphosphate + dioxygen + a reduced [NADPH-hemoprotein reductase] => trans-zeatin riboside triphosphate + an oxidized [NADPH-hemoprotein reductase] + H2O (EC 1.14.14; RXN-4304)
   no enzyme is linked to this step in the database
3. trans-zeatin riboside triphosphate + H2O => 2 H+ + trans-zeatin riboside diphosphate + phosphate (RXN-4310)
   no enzyme is linked to this step in the database
4. prenyl diphosphate + ADP => N6-(Δ2-isopentenyl)-adenosine 5'-diphosphate + diphosphate (EC 2.5.1.112; RXN-4305)
   no enzyme is linked to this step in the database
5. N6-(Δ2-isopentenyl)-adenosine 5'-diphosphate + dioxygen + a reduced [NADPH-hemoprotein reductase] => trans-zeatin riboside diphosphate + an oxidized [NADPH-hemoprotein reductase] + H2O (EC 1.14.14; RXN-4306)
   no enzyme is linked to this step in the database
6. trans-zeatin riboside diphosphate + H2O => H+ + trans-zeatin riboside monophosphate + phosphate (RXN-4312)
   no enzyme is linked to this step in the database
   follows step 3
7. prenyl diphosphate + AMP => N6-(Δ2-isopentenyl)-adenosine 5'-monophosphate + diphosphate (EC 2.5.1.27; RXN-4307)
   enzyme: adenylate dimethylallyltransferase (AMP-dependent), encoded by Zm00022ab062540, Zm00022ab085140, Zm00022ab096200, Zm00022ab133330, Zm00022ab157810, Zm00022ab214870, Zm00022ab300050, Zm00022ab308530, Zm00022ab366750
8. N6-(Δ2-isopentenyl)-adenosine 5'-monophosphate + dioxygen + a reduced [NADPH-hemoprotein reductase] => trans-zeatin riboside monophosphate + an oxidized [NADPH-hemoprotein reductase] + H2O (EC 1.14.14; RXN-4308)
   no enzyme is linked to this step in the database
9. trans-zeatin riboside monophosphate + H2O => trans-zeatin + D-ribofuranose 5-phosphate (RXN-4314)
   no enzyme is linked to this step in the database
   follows step 6
10. N6-(Δ2-isopentenyl)-adenosine 5'-monophosphate + H2O => D-ribofuranose 5-phosphate + N6-dimethylallyladenine (EC 3.2.2; RXN-4313)
   no enzyme is linked to this step in the database
   follows step 7
11. N6-dimethylallyladenine + H2O + an oxidized electron carrier => trans-zeatin + a reduced two electron carrier (RXN-4317)
   no enzyme is linked to this step in the database

Genes (9): Zm00022ab157810, Zm00022ab300050, Zm00022ab366750, Zm00022ab062540, Zm00022ab085140, Zm00022ab096200, Zm00022ab133330, Zm00022ab214870, Zm00022ab308530

Identifier: PWY-2681
Synonyms: trans-cytokinin biosynthesis; AMP-dependent cytokinin biosynthesis
Pathway class: Cytokinin Biosynthesis
Evidence in the reference record: computational

Summary (from the reference record of this pathway):
General Background Cytokinins play important physiological roles in plants, from promotion of cell division, to release of lateral buds from apical dominance or delay of senescence. Although their biological activity, signal transduction and metabolism have long been studied, much remains to be uncovered of their genetics and biosynthesis [PMID 11337393]. The natural cytokinins are adenine derivatives and can be classified by the configuration of their N6-side chain as either isoprenoid or aromatic cytokinins. The most prevalent cytokinins by far are those with an unsaturated isoprenoid side chain, and in particular those with a trans-hydroxylated N6-side chain, such as trans-zeatin and its derivatives. In terms of biological activity, it would seem that, at least in the plant Arabidopsis thaliana, two cytokinin species: trans-zeatin (tZ) and N6-dimethylallyladenine (iP), are considered to be active forms. By contrast, cis-zeatin (cZ) exhibits only low or no activity in this plant. It has been suggested that cis-zeatin might contribute to the synthesis of trans-zeatin through interconversion by a zeatin cis-trans-isomerase [PMID 12231873]. The biosynthesis of cis-zeatin is described in cis-zeatin biosynthesis. Multiple routes have been proposed for the biosynthesis of trans-zeatin. One pathway is described here. A second, tRNA pathway has been proposed based on the discovery that some tRNA molecules contain an isopentenyl adenosine (iPA) residue at the site adjacent to the anticodon [PMID 402938]. The modification is catalyzed by an enzyme that has been identified in various organisms including Escherichia coli [PMID 4346747], Saccharomyces cerevisiae [PMID 4311031], Lactobacillus acidophilus [PMID 809333], Homo sapiens [PMID 11111046] and Zea mays [PMID 342386]. About This Pathway The pathway thought to produce the majority of de novo cytokinins utilizes dimethylallyl diphosphate and AMP, ADP or ATP as substrates, and proceeds via the intermediate N6-(Δ2-isopentenyl)-adenosine 5'-monophosphate. The isopentenyl group of dimethylallyl diphosphate is transferred to the N6 of AMP, ADP or ATP, resulting in the production of N6-(Δ2-isopentenyl)-adenosine 5'-monophosphate, N6-(Δ2-isopentenyl)-adenosine 5'-diphosphate and N6-(Δ2-isopentenyl)-adenosine 5'-triphosphate, respectively. These reactions are catalyzed by a single enzyme, adenylate isopentenyltransferase. In Arabidopsis thaliana seven IPT genes have been identified [PMID 11313355, 11479373, 12734720]. It has been shown that an enzyme encoded by the LOG gene removes the phosphoribosyl group from N6-(Δ2-isopentenyl)-adenosine 5'-monophosphate, producing N6-dimethylallyladenine, which can be converted to the active trans-zeatin by a single hydroxylation reaction [PMID 17287810]. In addition, another hydroxylase in known to act on N6-(Δ2-isopentenyl)-adenosine 5'-monophosphate, N6-(Δ2-isopentenyl)-adenosine 5'-diphosphate and N6-(Δ2-isopentenyl)-adenosine 5'-triphosphate, converting them to trans-zeatin ribosides [PMID 15280363]. Following the removal of the phosphate groups from the di- and tri-phosphate forms, the product, trans-zeatin riboside monophosphate, is converted to the active form by the LOG-encoded phosphoribohydrolase [PMID 17287810]. Two possible sources exist for the prenyl group: the mevalonate pathway (MVA) and the methylerythritol phosphate pathway (MEP). In Arabidopsis thaliana, the plastidic MEP pathway is at the origin of the trans-zeatin species, whereas the cis-zeatin derivatives use the cytosolic MVA pathway [PMID 14726522].
